One subsystem of EMBL GEMs Kiloniella laminariae DSM 19542, a genome-scale metabolic model of Kiloniella laminariae DSM 19542: 3 reactions and 4 genes.
The model file names no subsystems; reactions are grouped by the subsystem or pathway that their identifiers have in BiGG, VMH, KEGG or MetaCyc, so a group may be only a fragment of its pathway.

1. Alcohol dehydrogenase  glycerol  NADP, EC 1.1.1.72
   D-Glyceraldehyde + H+ + NADPH => Glycerol + NADP+  (cytosol)
   Genes: WP_020593068.1 or WP_020594462.1

2. Dihydroxyacetone kinase, EC 2.7.1.29
   ATP + Dihydroxyacetone => ADP + Dihydroxyacetone phosphate + H+  (cytosol)
   Genes: WP_020593069.1

3. D-Glyceraldehyde dehydrogenase, EC 1.2.1.3
   D-Glyceraldehyde + H2O + NAD+ => (R)-Glycerate + 2 H+ + NADH  (cytosol)
   Genes: WP_020593112.1

Genes: WP_020593068.1, WP_020594462.1, WP_020593069.1, WP_020593112.1

Subsystem: Glycerolipid metabolism